# Solute transport > channels > magnesium cation transporter (MMgT)

Organism: Calamus simplicifolius
Source: MapMan bin assignment (PLAZA 5.0)

Genes assigned to this bin (1):
- CALSI_Maker00012626

Identifier: 24.3.13
Parent bin: Solute transport > channels
